formaldehyde oxidation VII (THF pathway)

Organism: Zea mays M162W
Source: MaizeGDB_E2P2_M162W E2P2 pathway table (computationally predicted pathway/genome database)

Identifier: PWY-7909
Pathway class: Formaldehyde Oxidation
Linked pathways: formate -> formate assimilation into 5,10-methylenetetrahydrofolate -> formate oxidation to CO2
Evidence in the reference record: computational

Reactions in order:
1. formaldehyde + a tetrahydrofolate => a 5,10-methylenetetrahydrofolate + H2O (EC 2.1.2; RXN-2881; spontaneous)
2. a 5,10-methylenetetrahydrofolate + NADP+ <=> a 5,10-methenyltetrahydrofolate + NADPH (EC 1.5.1.5; METHYLENETHFDEHYDROG-NADP-RXN)
   enzyme: methylenetetrahydrofolate dehydrogenase (NADP(+)), encoded by Zm00033ab103420, Zm00033ab220810, Zm00033ab375570
3. a 5,10-methenyltetrahydrofolate + H2O <=> an N10-formyltetrahydrofolate + H+ (EC 3.5.4.9; METHENYLTHFCYCLOHYDRO-RXN)
   enzyme: methenyltetrahydrofolate cyclohydrolase, encoded by Zm00033ab103420, Zm00033ab220810, Zm00033ab375570
4. an N10-formyltetrahydrofolate + H2O => a tetrahydrofolate + formate + H+ (EC 3.5.1.10; FORMYLTHFDEFORMYL-RXN)
   enzyme: formyltetrahydrofolate deformylase, encoded by Zm00033ab427620

Genes (4): Zm00033ab103420, Zm00033ab220810, Zm00033ab375570, Zm00033ab427620
